Organism: Polynucleobacter cosmopolitanus. Proteins placed by automatic annotation (unreviewed entries).

Sub-pathway: AMP from IMP
Step 1 of 2: adenylosuccinate synthase (EC 6.3.4.4). Genes: purA (AOC33_08515, A0A229FRT2)
  IMP + L-aspartate + GTP = N(6)-(1,2-dicarboxyethyl)-AMP + GDP + phosphate + 2 H(+) [RHEA:15753]
Step 2 of 2: adenylosuccinate lyase (EC 4.3.2.2). Genes: AOC33_00810 (A0A229FUY9)
  N(6)-(1,2-dicarboxyethyl)-AMP = fumarate + AMP [RHEA:16853]
  (2S)-2-[5-amino-1-(5-phospho-beta-D-ribosyl)imidazole-4-carboxamido]succinate = 5-amino-1-(5-phospho-beta-D-ribosyl)imidazole-4-carboxamide + fumarate [RHEA:23920]

Pathway: AMP biosynthesis via de novo pathway (purine metabolism) in Polynucleobacter cosmopolitanus.
